Pathway: Styrene degradation - Duganella zoogloeoides
KEGG pathway dzo00643
Organism: Duganella zoogloeoides (Prokaryotes > Bacteria > Betaproteobacteria > Duganella)
Genes are placed on KEGG's reference pathway by orthology. The organism may not use every step.
Class: Metabolism > Xenobiotics biodegradation and metabolism

[Reactions]
  Homogentisate => 4-Maleylacetoacetate. Homogentisate + Oxygen <=> 4-Maleylacetoacetate (R02519, EC 1.13.11.5). Catalysed by homogentisate 1,2-dioxygenase: hmgA (SR858_11485).
  4-Maleylacetoacetate <=> 4-Fumarylacetoacetate (R03181, EC 5.2.1.2). Catalysed by maleylacetoacetate isomerase: maiA (SR858_18085).
  4-Fumarylacetoacetate => Fumarate + Acetoacetate. Acetoacetate + Fumarate <=> 4-Fumarylacetoacetate + H2O (R01364, EC 3.7.1.2). Catalysed by fumarylacetoacetate (FAA) hydrolase: SR858_18090.
  Acrylamide => Acrylic acid. Acrylic acid + Ammonia <=> Acrylamide + H2O (R05551, EC 3.5.1.4). Catalysed by amidase: SR858_11590, SR858_17065.
  2-Phenylacetamide => Phenylacetic acid. 2-Phenylacetamide + H2O <=> Phenylacetic acid + Ammonia (R02540, EC 3.5.1.4). Catalysed by amidase: SR858_11590, SR858_17065.
